# RNA polymerase - Thermosipho melanesiensis
KEGG pathway tme03020
Organism: Thermosipho melanesiensis (Prokaryotes > Bacteria > Thermotogota > Thermosipho)
Projected from a reference pathway through KEGG orthologs, so not all of it need apply to this organism.
Class: Genetic Information Processing > Transcription

## Genes
- Tmel_0502: DNA-directed RNA polymerase, beta subunit [K03043; EC 2.7.7.6]
- Tmel_0501: DNA-directed RNA polymerase, beta' subunit [K03046; EC 2.7.7.6]
- Tmel_0981: DNA-directed RNA polymerase, alpha subunit [K03040; EC 2.7.7.6]
- Tmel_0098: DNA-directed RNA polymerase, omega subunit [K03060; EC 2.7.7.6]
